Tricarboxylic acid cycle in Candidatus Thiomargarita nelsonii

Class: Carbohydrate metabolism. Proteins placed by automatic annotation (unreviewed entries).

Sub-pathway: isocitrate from oxaloacetate
Step 2 of 2: aconitate hydratase (EC 4.2.1.3); 2-methylisocitrate dehydratase (EC 4.2.1.99). Genes: THIOM_005461 (A0A0A6RKJ6), PN36_29930 (A0A0A6RWJ9)
  citrate = D-threo-isocitrate [RHEA:10336]
  (2S,3R)-3-hydroxybutane-1,2,3-tricarboxylate = 2-methyl-cis-aconitate + H2O [RHEA:17941]

Sub-pathway: succinate from succinyl-CoA (ligase route)
Step 1 of 1: succinate--CoA ligase (ADP-forming) (EC 6.2.1.5); succinate--CoA ligase (GDP-forming) (EC 6.2.1.4). Genes: sucD (PN36_13030, A0A0A6P446), sucC (PN36_13025, A0A0A6S262)
  succinate + ATP + CoA = succinyl-CoA + ADP + phosphate [RHEA:17661]
  GTP + succinate + CoA = succinyl-CoA + GDP + phosphate [RHEA:22120]

Sub-pathway: fumarate from succinate (eukaryal route)
Step 1 of 1: succinate dehydrogenase (EC 1.3.5.1). Genes: PN36_11830 (A0A4E0QVZ7)
  a quinone + succinate = fumarate + a quinol [RHEA:40523]

Not placed at a step:
Other members. Genes: PN36_19760 (A0A0A6PE35), PN36_11825 (A0A0A6PJP9), THIOM_002591 (A0A176S112)
